Organism: Bordetella avium 197N. Proteins placed by automatic annotation (unreviewed entries).

Member: tRNA-guanosine(34) preQ1 transglycosylase (EC 2.4.2.29). Genes: tgt (BAV0844, Q2KWC0)
  7-aminomethyl-7-carbaguanine + guanosine(34) in tRNA = 7-aminomethyl-7-carbaguanosine(34) in tRNA + guanine [RHEA:24104]
Member: epoxyqueuosine reductase (EC 1.17.99.6). Genes: queH (BAV2383, Q2KY02)
  epoxyqueuosine(34) in tRNA + AH2 = queuosine(34) in tRNA + A + H2O [RHEA:32159]

Pathway: tRNA-queuosine biosynthesis (trna modification) in Bordetella avium 197N.
